# D-Amino acid metabolism - Desemzia incerta
KEGG pathway dinc00470
Organism: Desemzia incerta (Prokaryotes > Bacteria > Bacilli > Desemzia)
Genes are placed on KEGG's reference pathway by orthology. The organism may not use every step.
Class: Metabolism > Metabolism of other amino acids

[Reactions]
  D-Ornithine <=> 5-Amino-2-oxopentanoic acid. D-Ornithine + 2-Oxo acid <=> 5-Amino-2-oxopentanoic acid + D-Amino acid (R02459, EC 2.6.1.21). Catalysed by D-alanine transaminase: dat (QNK01_07520).
  D-Arginine <=> 5-Guanidino-2-oxopentanoate. D-Arginine + 2-Oxo acid <=> 5-Guanidino-2-oxopentanoate + D-Amino acid (R02924, EC 2.6.1.21). Catalysed by D-alanine transaminase: dat.
  L-Alanine <=> D-Alanine (R00401, EC 5.1.1.1). Catalysed by alanine racemase: alr (QNK01_05420).
  D-Alanine <=> Pyruvate. D-Alanine + 2-Oxoglutarate <=> Pyruvate + D-Glutamate (R01148, EC 2.6.1.21). Catalysed by D-alanine transaminase: dat.
  D-Alanine => D-Alanyl-D-alanine. ATP + 2 D-Alanine <=> ADP + Orthophosphate + D-Alanyl-D-alanine (R01150, EC 6.3.2.4). Catalysed by D-alanine-D-alanine ligase: QNK01_05400.
  D-Alanine <=> Pyruvate. D-Amino acid + Pyruvate <=> 2-Oxo acid + D-Alanine (R01344, EC 2.6.1.21). Catalysed by D-alanine transaminase: dat.
  D-Glutamate => UDP-N-acetylmuramoyl-L-alanyl-D-glutamate. ATP + UDP-N-acetylmuramoyl-L-alanine + D-Glutamate <=> ADP + Orthophosphate + UDP-N-acetylmuramoyl-L-alanyl-D-glutamate (R02783, EC 6.3.2.9). Catalysed by UDP-N-acetylmuramoylalanine--D-glutamate ligase: murD (QNK01_07945).
  L-Glutamate <=> D-Glutamate (R00260, EC 5.1.1.3). Catalysed by glutamate racemase: racE (QNK01_07070).
  D-Serine <=> Pyruvate. D-Serine <=> Pyruvate + Ammonia (R00221, EC 4.3.1.18). Catalysed by D-serine dehydratase: QNK01_10525.
  D-Phenylalanine <=> Phenylpyruvate. D-Phenylalanine + 2-Oxoglutarate <=> Phenylpyruvate + D-Glutamate (R01582, EC 2.6.1.21). Catalysed by D-alanine transaminase: dat.
  LL-2,6-Diaminoheptanedioate <=> meso-2,6-Diaminoheptanedioate (R02735, EC 5.1.1.7). Catalysed by diaminopimelate epimerase: dapF (QNK01_03935).
  meso-2,6-Diaminoheptanedioate => L-Lysine. meso-2,6-Diaminoheptanedioate <=> L-Lysine + CO2 (R00451, EC 4.1.1.20). Catalysed by diaminopimelate decarboxylase: lysA (QNK01_08900).
  D-Lysine => 6-Amino-2-oxohexanoate. D-Lysine + 2-Oxo acid <=> 6-Amino-2-oxohexanoate + D-Amino acid (R02851, EC 2.6.1.21). Catalysed by D-alanine transaminase: dat.
